Organism: Lichtheimia corymbifera JMRC:FSU:9682. Proteins placed by automatic annotation (unreviewed entries).

Member: lycopene beta-cyclase (EC 5.5.1.19); 15-cis-phytoene synthase (EC 2.5.1.32). Genes: LCOR_04227.1 (A0A068RST9)
  all-trans-lycopene = gamma-carotene [RHEA:32219]
  gamma-carotene = all-trans-beta-carotene [RHEA:32239]
  2 (2E,6E,10E)-geranylgeranyl diphosphate = 15-cis-phytoene + 2 diphosphate [RHEA:34475]

Pathway: beta-carotene biosynthesis (carotenoid biosynthesis) in Lichtheimia corymbifera JMRC:FSU:9682.
